One subsystem of EMBL GEMs Micromonospora peucetia DSM 43363, a genome-scale metabolic model of Micromonospora peucetia DSM 43363: 22 reactions and 31 genes.
The model file names no subsystems; reactions are grouped by the subsystem or pathway that their identifiers have in BiGG, VMH, KEGG or MetaCyc, so a group may be only a fragment of its pathway.

1. Alcohol dehydrogenase (ethanol, NADP), EC 1.1.1.1, 1.1.1.184, 1.1.1.2
   Ethanol + NADP+ ⇌ Acetaldehyde + H+ + NADPH  (cytosol)
   Genes: WP_091633550.1

2. Enolase, EC 4.2.1.11
   D-Glycerate 2-phosphate ⇌ H2O + Phosphoenolpyruvate  (cytosol)
   Genes: WP_091622649.1

3. Pyruvate kinase, EC 2.7.1.40
   ADP + H+ + Phosphoenolpyruvate → ATP + Pyruvate  (cytosol)
   Genes: WP_091629861.1 or WP_091630584.1

4. Phosphoenolpyruvate synthase, EC 2.7.9.2
   ATP + H2O + Pyruvate → AMP + 2 H+ + Phosphoenolpyruvate + Phosphate  (cytosol)
   Genes: WP_091619761.1

5. Glucose 6 phosphate isomerase, EC 5.3.1.9
   Beta D glucose 6 phosphate ⇌ D-Fructose 6-phosphate  (cytosol)
   Genes: WP_091629963.1

6. Phosphofructokinase, EC 2.7.1.11
   ATP + D-Fructose 6-phosphate → ADP + D-Fructose 1,6-bisphosphate + H+  (cytosol)
   Genes: WP_091629617.1 and WP_091635345.1

7. Fructose-bisphosphate aldolase, EC 4.1.2.13
   D-Fructose 1,6-bisphosphate ⇌ Dihydroxyacetone phosphate + Glyceraldehyde 3-phosphate  (cytosol)
   Genes: WP_091624872.1

8. Triose-phosphate isomerase, EC 5.3.1.1
   Dihydroxyacetone phosphate ⇌ Glyceraldehyde 3-phosphate  (cytosol)
   Genes: WP_091629957.1

9. Glyceraldehyde-3-phosphate dehydrogenase, EC 1.2.1.59
   Glyceraldehyde 3-phosphate + NAD+ + Phosphate ⇌ 3-Phospho-D-glyceroyl phosphate + H+ + NADH  (cytosol)
   Genes: WP_091629955.1

10. Phosphoglycerate kinase, EC 2.7.2.3
   3-Phospho-D-glycerate + ATP ⇌ 3-Phospho-D-glyceroyl phosphate + ADP  (cytosol)
   Genes: WP_091629956.1

11. Fructose-bisphosphatase, EC 3.1.3.11
   D-Fructose 1,6-bisphosphate + H2O → D-Fructose 6-phosphate + Phosphate  (cytosol)
   Genes: WP_091622074.1 or WP_091622717.1

12. Glucose-6-phosphate isomerase, EC 5.3.1.9
   D-Glucose 6-phosphate ⇌ D-Fructose 6-phosphate  (cytosol)
   Genes: WP_091629963.1

13. Glycine-cleavage complex, EC 1.8.1.4
   NAD+ + Dihydrolipolprotein → H+ + NADH + Lipoylprotein  (cytosol)
   Genes: WP_091629504.1 or (WP_091622869.1 and WP_091624652.1)

14. PEPCK re, EC 4.1.1.32
   GTP + Oxaloacetate → CO2 + GDP + Phosphoenolpyruvate  (cytosol)
   Genes: WP_091622753.1

15. Phosphoglycerate mutase, EC 5.4.2.12
   D-Glycerate 2-phosphate ⇌ 3-Phospho-D-glycerate  (cytosol)
   Genes: WP_091624413.1 or WP_091627266.1 or WP_091631153.1 or WP_091633535.1

16. Glucose-6-phosphate phosphatase, EC 3.1.3.9
   D-Glucose 6-phosphate + H2O → D-Glucose + Phosphate  (cytosol)
   Genes: WP_091625701.1

17. Hexokinase (D-glucose:ATP), EC 2.7.1.2
   ATP + D-Glucose → ADP + D-Glucose 6-phosphate + H+  (cytosol)
   Genes: WP_091629064.1 or WP_091635426.1

18. 1,4-alpha-glucan branching enzyme (glycogen -> bglycogen), EC 2.4.1.18
   Glycogen → Branching glycogen  (cytosol)
   Genes: WP_091633639.1

19. Glycogen debranching enzyme (bglycogen -> glycogen), EC 2.4.1.18
   Branching glycogen → Glycogen  (cytosol)
   Genes: WP_091631327.1

20. Glycogen phosphorylase
   Glycogen + Phosphate → D-Glucose 1-phosphate  (cytosol)
   Genes: WP_091630076.1 or WP_091633639.1

21. Glucose-1-phosphate adenylyltransferase, EC 2.7.7.27
   ATP + D-Glucose 1-phosphate + H+ → ADPglucose + Diphosphate  (cytosol)
   Genes: WP_091623171.1 or WP_091633620.1

22. Glycogen synthase (ADPGlc), EC 2.4.1.21
   ADPglucose → ADP + Glycogen + H+  (cytosol)
   Genes: WP_091636660.1

Subsystem: Glycolysis / Gluconeogenesis